One subsystem of EMBL GEMs Thermodesulfobacterium commune DSM 2178, a genome-scale metabolic model of Thermodesulfobacterium commune DSM 2178: 11 reactions and 9 genes.
The model file names no subsystems; reactions are grouped by the subsystem or pathway that their identifiers have in BiGG, VMH, KEGG or MetaCyc, so a group may be only a fragment of its pathway.

1. Futalosine synthase
   Chorismate + H+ + IMP + Phosphoenolpyruvate → CO2 + 2 Phosphate + Pyruvate + Futalosine  (cytosol)
   Genes: WP_081856502.1

2. Futalosine hydrolase, EC 3.2.2.26
   H2O + Futalosine → Hypoxanthine + De-hypoxanthine futalosine  (cytosol)

3. Dehypoxanthinylfutalosine cyclase
   2 S-Adenosyl-L-methionine + 2 Flavodoxin reduced + De-hypoxanthine futalosine → 2 5'-Deoxyadenosine + 2 Flavodoxin semi oxidized + 2 L-Methionine + Cyclic de-hypoxanthine futalosine  (cytosol)
   Genes: WP_038062252.1 or WP_051754478.1

4. 1,4-dihydroxy-6-naphthoate synthase
   Cyclic de-hypoxanthine futalosine → 1,4-Dihydroxy-2-naphthoate + D-Glyceraldehyde  (cytosol)
   Genes: WP_038060128.1

5. Hydroxymethylpyrimidine kinase (CTP)
   4-Amino-5-hydroxymethyl-2-methylpyrimidine + CTP → 4-Amino-2-methyl-5-phosphomethylpyrimidine + CDP + H+  (cytosol)
   Genes: WP_022854890.1

6. Hydroxymethylpyrimidine kinase (UTP)
   4-Amino-5-hydroxymethyl-2-methylpyrimidine + UTP → 4-Amino-2-methyl-5-phosphomethylpyrimidine + H+ + UDP  (cytosol)
   Genes: WP_022854890.1

7. Hydroxymethylpyrimidine kinase (GTP)
   4-Amino-5-hydroxymethyl-2-methylpyrimidine + GTP → 4-Amino-2-methyl-5-phosphomethylpyrimidine + GDP + H+  (cytosol)
   Genes: WP_022854890.1

8. 5,10-methylenetetrahydrofolate reductase (FADH2), EC 1.7.99.5
   FADH2 + H+ + 5,10-Methylenetetrahydrofolate → 5-Methyltetrahydrofolate + FAD  (cytosol)
   Genes: WP_081856504.1

9. Phosphopantothenate-cysteine ligase, EC 6.3.2.5
   D-4'-Phosphopantothenate + CTP + L-Cysteine → N-((R)-4-Phosphopantothenoyl)-L-cysteine + CDP + H+ + Phosphate  (cytosol)
   Genes: WP_038060519.1

10. Oxygen Independent coproporphyrinogen-III oxidase
   2 S-Adenosyl-L-methionine + Coproporphyrinogen III + 2 NADPH + 2 Ferredoxin (oxidized form 4:2) → 2 CO2 + 2 5'-Deoxyadenosine + 2 H+ + 2 L-Methionine + 2 NADP+ + Protoporphyrinogen IX + 2 Ferredoxin (reduced form 4:2)  (cytosol)
   Genes: WP_038062965.1

11. 2C-methyl-D-erythritol 2,4 cyclodiphosphate dehydratase
   2-C-methyl-D-erythritol 2,4-cyclodiphosphate + H+ + Ferredoxin (reduced form 4:2) → 1-hydroxy-2-methyl-2-(E)-butenyl 4-diphosphate + H2O + Ferredoxin (oxidized form 4:2)  (cytosol)
   Genes: WP_038062354.1

Genes: WP_038062965.1, WP_038060128.1, WP_038062252.1, WP_051754478.1, WP_081856502.1, WP_022854890.1, WP_038062354.1, WP_081856504.1, WP_038060519.1

Subsystem: Vitamins and Cofactor Biosynthesis